Protein modification > phosphorylation > TKL protein kinase superfamily
Aquilegia oxysepala, MapMan bin assignment (PLAZA 5.0)

Identifier: 18.4.1
Parent bin: Protein modification > phosphorylation
Child terms with annotated genes: Protein modification > phosphorylation > TKL protein kinase superfamily > protein kinase (LRR-I) (6); Protein modification > phosphorylation > TKL protein kinase superfamily > LRR-X protein kinase families (14); Protein modification > phosphorylation > TKL protein kinase superfamily > protein kinase (LRR-XI) (25); Protein modification > phosphorylation > TKL protein kinase superfamily > protein kinase (LRR-XII) (19); Protein modification > phosphorylation > TKL protein kinase superfamily > LRR-XIII protein kinase families (5); Protein modification > phosphorylation > TKL protein kinase superfamily > protein kinase (LRR-XIV) (1); Protein modification > phosphorylation > TKL protein kinase superfamily > protein kinase (LRR-XV) (4); Protein modification > phosphorylation > TKL protein kinase superfamily > protein kinase (CrlRLK1) (9); Protein modification > phosphorylation > TKL protein kinase superfamily > protein kinase (DUF26) (22); Protein modification > phosphorylation > TKL protein kinase superfamily > protein kinase (Extensin) (5); Protein modification > phosphorylation > TKL protein kinase superfamily > protein kinase (L-lectin) (20); Protein modification > phosphorylation > TKL protein kinase superfamily > protein kinase (LRR-II) (9); Protein modification > phosphorylation > TKL protein kinase superfamily > protein kinase (LRK10-1-like) (3); Protein modification > phosphorylation > TKL protein kinase superfamily > protein kinase (LysM) (14); Protein modification > phosphorylation > TKL protein kinase superfamily > protein kinase (PERK) (6); Protein modification > phosphorylation > TKL protein kinase superfamily > protein kinase (RKF3) (3); Protein modification > phosphorylation > TKL protein kinase superfamily > G-Lectin protein kinase families (18); Protein modification > phosphorylation > TKL protein kinase superfamily > protein kinase (WAK/WAKL) (25); Protein modification > phosphorylation > TKL protein kinase superfamily > protein kinase (Crinkly-like) (3); Protein modification > phosphorylation > TKL protein kinase superfamily > protein kinase (C-Lectin) (1); Protein modification > phosphorylation > TKL protein kinase superfamily > URK kinase families (4); Protein modification > phosphorylation > TKL protein kinase superfamily > protein kinase (LRR-III) (24); Protein modification > phosphorylation > TKL protein kinase superfamily > protein kinase (MAP3K-RAF) (36); Protein modification > phosphorylation > TKL protein kinase superfamily > MLK protein kinase families (3); Protein modification > phosphorylation > TKL protein kinase superfamily > protein kinase (PERK-related) (3); Protein modification > phosphorylation > TKL protein kinase superfamily > receptor-like protein kinase (RLCK-II) (1); Protein modification > phosphorylation > TKL protein kinase superfamily > receptor-like protein kinase (RLCK-IV) (2); Protein modification > phosphorylation > TKL protein kinase superfamily > receptor-like protein kinase (RLCK-V) (8); Protein modification > phosphorylation > TKL protein kinase superfamily > receptor-like protein kinase (RLCK-VI) (8); Protein modification > phosphorylation > TKL protein kinase superfamily > RLCK-VII receptor-like protein kinase families (29); Protein modification > phosphorylation > TKL protein kinase superfamily > RLCK-VIII receptor-like protein kinase families (4); Protein modification > phosphorylation > TKL protein kinase superfamily > RLCK-IX receptor-like protein kinase families (10); Protein modification > phosphorylation > TKL protein kinase superfamily > protein kinase (LRR-IV) (1); Protein modification > phosphorylation > TKL protein kinase superfamily > receptor-like protein kinase (RLCK-X) (1); Protein modification > phosphorylation > TKL protein kinase superfamily > receptor-like protein kinase (RLCK-XI) (2); Protein modification > phosphorylation > TKL protein kinase superfamily > receptor-like protein kinase (RLCK-XII) (6); Protein modification > phosphorylation > TKL protein kinase superfamily > receptor-like protein kinase (RLCK-XIII) (1); Protein modification > phosphorylation > TKL protein kinase superfamily > receptor-like protein kinase (RLCK-XV) (2); Protein modification > phosphorylation > TKL protein kinase superfamily > receptor-like protein kinase (RLCK-Os) (9); Protein modification > phosphorylation > TKL protein kinase superfamily > protein kinase (LRR-V) (5); Protein modification > phosphorylation > TKL protein kinase superfamily > LRR-VI protein kinase families (8); Protein modification > phosphorylation > TKL protein kinase superfamily > protein kinase (LRR-VII) (6); Protein modification > phosphorylation > TKL protein kinase superfamily > LRR-VIII protein kinase families (9); Protein modification > phosphorylation > TKL protein kinase superfamily > protein kinase (LRR-IX) (3)

Protein modification > phosphorylation > TKL protein kinase superfamily > protein kinase (LRR-I) (6):
Aqoxy2G01880, Aqoxy5G03595, Aqoxy2G03877, Aqoxy4G03178, Aqoxy4G01919, Aqoxy3G00561

Protein modification > phosphorylation > TKL protein kinase superfamily > LRR-X protein kinase families (14):
Aqoxy367s001, Aqoxy1G02362, Aqoxy2G04174, Aqoxy3G04038, Aqoxy6G00405, Aqoxy3G00852, Aqoxy1G01175, Aqoxy3G03175, Aqoxy2G04065, Aqoxy6G00411, Aqoxy3G03541, Aqoxy1G00290, Aqoxy3G04217, Aqoxy7G00400

Protein modification > phosphorylation > TKL protein kinase superfamily > protein kinase (LRR-XI) (25):
Aqoxy2G03833, Aqoxy6G01494, Aqoxy1G00246, Aqoxy6G02186, Aqoxy6G00086_Aqoxy6G00087, Aqoxy2G03754, Aqoxy1G01386, Aqoxy6G02372, Aqoxy5G00142, Aqoxy4G02306, Aqoxy4G00615, Aqoxy6G00089, Aqoxy6G00603, Aqoxy7G03163, Aqoxy6G01496, Aqoxy3G01098, Aqoxy6G01491, Aqoxy1G02283, Aqoxy7G01458, Aqoxy2G03846, Aqoxy6G00436, Aqoxy5G01883_Aqoxy5G01884, Aqoxy5G03842_Aqoxy5G03843, Aqoxy7G03509, Aqoxy1G01351

Protein modification > phosphorylation > TKL protein kinase superfamily > protein kinase (LRR-XII) (19):
Aqoxy4G01440, Aqoxy7G02388, Aqoxy1G00869, Aqoxy4G00611, Aqoxy5G00164, Aqoxy1G03446, Aqoxy7G03350, Aqoxy1G02140, Aqoxy1G01509, Aqoxy3G01183, Aqoxy7G03351, Aqoxy7G02311, Aqoxy5G04228, Aqoxy1G00868, Aqoxy4G00609, Aqoxy5G00165, Aqoxy3G01177, Aqoxy1G00867, Aqoxy1G03972

Protein modification > phosphorylation > TKL protein kinase superfamily > LRR-XIII protein kinase families (5):
Aqoxy1G01814, Aqoxy1G02764, Aqoxy3G03255, Aqoxy7G00573, Aqoxy7G01040

Protein modification > phosphorylation > TKL protein kinase superfamily > protein kinase (LRR-XIV) (1):
Aqoxy6G01118

Protein modification > phosphorylation > TKL protein kinase superfamily > protein kinase (LRR-XV) (4):
Aqoxy3G03683, Aqoxy5G03064, Aqoxy7G01398, Aqoxy7G03981

Protein modification > phosphorylation > TKL protein kinase superfamily > protein kinase (CrlRLK1) (9):
Aqoxy7G00245 Aqoxy1G01996 Aqoxy4G01372 Aqoxy4G03290 Aqoxy4G03024 Aqoxy3G03494 Aqoxy1G01574 Aqoxy4G03089 Aqoxy5G00922

Protein modification > phosphorylation > TKL protein kinase superfamily > protein kinase (DUF26) (22):
Aqoxy1G03045, Aqoxy1G03046, Aqoxy1G03778, Aqoxy3G01117, Aqoxy3G01118, Aqoxy3G01927, Aqoxy3G01928, Aqoxy3G02856, Aqoxy3G02857, Aqoxy3G02858, Aqoxy3G02860, Aqoxy4G00852, Aqoxy4G02073, Aqoxy4G02074, Aqoxy4G02104, Aqoxy4G02105, Aqoxy4G02111, Aqoxy4G02112_Aqoxy4G02113, Aqoxy4G02122, Aqoxy5G02450, Aqoxy5G02451, Aqoxy6G00557

Protein modification > phosphorylation > TKL protein kinase superfamily > protein kinase (Extensin) (5):
Aqoxy2G03238, Aqoxy2G04185, Aqoxy4G00289, Aqoxy5G00086, Aqoxy7G01206

Protein modification > phosphorylation > TKL protein kinase superfamily > protein kinase (L-lectin) (20):
Aqoxy4G03236, Aqoxy6G00656, Aqoxy6G00657, Aqoxy5G02366, Aqoxy1G02405, Aqoxy4G00775, Aqoxy6G00654, Aqoxy1G03896, Aqoxy3G03123, Aqoxy1G00873, Aqoxy4G03238, Aqoxy3G01214, Aqoxy4G02188, Aqoxy5G00943, Aqoxy6G00655, Aqoxy6G00659, Aqoxy6G03055, Aqoxy4G02293, Aqoxy7G02234, Aqoxy6G00383

Protein modification > phosphorylation > TKL protein kinase superfamily > protein kinase (LRR-II) (9):
Aqoxy3G00611, Aqoxy3G01122, Aqoxy3G02866, Aqoxy3G03804, Aqoxy4G00285, Aqoxy5G02228, Aqoxy6G00496, Aqoxy6G00770_Aqoxy6G00772, Aqoxy7G03267

Protein modification > phosphorylation > TKL protein kinase superfamily > protein kinase (LRK10-1-like) (3):
Aqoxy3G00214, Aqoxy3G00215, Aqoxy3G00815

Protein modification > phosphorylation > TKL protein kinase superfamily > protein kinase (LysM) (14):
Aqoxy1G01743, Aqoxy1G03020, Aqoxy1G03458, Aqoxy2G03515, Aqoxy3G01156, Aqoxy3G01253, Aqoxy3G02642, Aqoxy5G01726, Aqoxy5G01727, Aqoxy5G03429, Aqoxy66s004, Aqoxy6G01001, Aqoxy7G02245, Aqoxy7G03979

Protein modification > phosphorylation > TKL protein kinase superfamily > protein kinase (PERK) (6):
Aqoxy3G00415, Aqoxy3G01041, Aqoxy3G03837, Aqoxy5G01660, Aqoxy6G01082, Aqoxy7G01643

Protein modification > phosphorylation > TKL protein kinase superfamily > protein kinase (RKF3) (3):
Aqoxy5G02359, Aqoxy6G00327, Aqoxy6G00330

Protein modification > phosphorylation > TKL protein kinase superfamily > G-Lectin protein kinase families (18):
Aqoxy1G00449 Aqoxy1G02504 Aqoxy1G03253 Aqoxy3G02104 Aqoxy4G00252 Aqoxy4G00269 Aqoxy4G00271 Aqoxy4G00606 Aqoxy4G02061 Aqoxy4G03202 Aqoxy5G00413 Aqoxy5G02594 Aqoxy5G02606 Aqoxy5G03337 Aqoxy5G03338 Aqoxy5G03785 Aqoxy7G02072_Aqoxy7G02073 Aqoxy7G03678

Protein modification > phosphorylation > TKL protein kinase superfamily > protein kinase (WAK/WAKL) (25):
Aqoxy6G00954, Aqoxy7G01769, Aqoxy7G01766, Aqoxy7G01737, Aqoxy5G03862, Aqoxy7G01639, Aqoxy7G01764, Aqoxy7G01755, Aqoxy7G00784, Aqoxy7G01767, Aqoxy7G01638, Aqoxy5G03130, Aqoxy7G01759, Aqoxy7G01760, Aqoxy6G01923, Aqoxy6G02788, Aqoxy7G00785, Aqoxy5G00945, Aqoxy7G01753, Aqoxy1G01019, Aqoxy2G02857, Aqoxy7G01765, Aqoxy1G00835, Aqoxy7G00786, Aqoxy5G01753

Protein modification > phosphorylation > TKL protein kinase superfamily > protein kinase (Crinkly-like) (3):
Aqoxy2G03218, Aqoxy2G04122, Aqoxy5G02630

Protein modification > phosphorylation > TKL protein kinase superfamily > protein kinase (C-Lectin) (1):
Aqoxy2G03832

Protein modification > phosphorylation > TKL protein kinase superfamily > URK kinase families (4):
Aqoxy1G00623, Aqoxy3G00996, Aqoxy5G01205, Aqoxy7G00003

Protein modification > phosphorylation > TKL protein kinase superfamily > protein kinase (LRR-III) (24):
Aqoxy1G00303, Aqoxy1G00971_Aqoxy1G00972, Aqoxy1G01278, Aqoxy1G01284, Aqoxy1G01285, Aqoxy2G01496, Aqoxy3G00043, Aqoxy3G00197, Aqoxy3G02760, Aqoxy3G04081, Aqoxy3G04224, Aqoxy4G03295, Aqoxy5G00060, Aqoxy5G01147, Aqoxy5G01175, Aqoxy5G03434, Aqoxy5G03652, Aqoxy5G04105, Aqoxy6G00499, Aqoxy6G01236, Aqoxy7G01013, Aqoxy7G01199_Aqoxy7G01200, Aqoxy7G01927, Aqoxy7G02619

Protein modification > phosphorylation > TKL protein kinase superfamily > protein kinase (MAP3K-RAF) (36):
Aqoxy1G00937, Aqoxy1G01898, Aqoxy1G02400, Aqoxy1G04155, Aqoxy2G02718, Aqoxy2G03408, Aqoxy2G03439, Aqoxy2G03790, Aqoxy2G04171, Aqoxy3G00109, Aqoxy3G00561, Aqoxy3G01004, Aqoxy3G01027, Aqoxy3G01227, Aqoxy3G02985, Aqoxy3G03481, Aqoxy4G00329, Aqoxy4G00769, Aqoxy4G01919, Aqoxy4G02386, Aqoxy5G00191, Aqoxy5G00452, Aqoxy5G01082, Aqoxy5G01368, Aqoxy5G03752,
Aqoxy5G03993, Aqoxy6G00377, Aqoxy6G01033, Aqoxy6G01913, Aqoxy7G00321, Aqoxy7G00417, Aqoxy7G01091, Aqoxy7G01227, Aqoxy7G02660, Aqoxy7G03129, Aqoxy7G03535

Protein modification > phosphorylation > TKL protein kinase superfamily > MLK protein kinase families (3):
Aqoxy5G04051, Aqoxy7G00156, Aqoxy1G00057

Protein modification > phosphorylation > TKL protein kinase superfamily > protein kinase (PERK-related) (3):
Aqoxy2G03885 Aqoxy7G04067_Aqoxy7G04068 Aqoxy5G01757

Protein modification > phosphorylation > TKL protein kinase superfamily > receptor-like protein kinase (RLCK-II) (1):
Aqoxy4G02409

Protein modification > phosphorylation > TKL protein kinase superfamily > receptor-like protein kinase (RLCK-IV) (2):
Aqoxy7G00259, Aqoxy7G03621

Protein modification > phosphorylation > TKL protein kinase superfamily > receptor-like protein kinase (RLCK-V) (8):
Aqoxy1G01798, Aqoxy5G01201, Aqoxy5G02788, Aqoxy2G02531, Aqoxy7G00235, Aqoxy6G01100, Aqoxy5G01646, Aqoxy6G01101

Protein modification > phosphorylation > TKL protein kinase superfamily > receptor-like protein kinase (RLCK-VI) (8):
Aqoxy7G03024 Aqoxy5G02306 Aqoxy2G03176 Aqoxy6G02169 Aqoxy7G03175 Aqoxy3G00096 Aqoxy6G00306 Aqoxy5G01367

Protein modification > phosphorylation > TKL protein kinase superfamily > RLCK-VII receptor-like protein kinase families (29):
Aqoxy5G03243, Aqoxy5G02171, Aqoxy7G02655, Aqoxy7G03643, Aqoxy6G01634, Aqoxy2G02156, Aqoxy4G03139, Aqoxy2G03081, Aqoxy2G01896, Aqoxy7G04057_Aqoxy7G04058, Aqoxy1G01182, Aqoxy3G00767, Aqoxy2G02148, Aqoxy2G00476, Aqoxy4G03132, Aqoxy1G03291, Aqoxy5G01022, Aqoxy3G02592, Aqoxy3G03063, Aqoxy3G03323, Aqoxy2G00218, Aqoxy7G00870, Aqoxy5G00073, Aqoxy5G01024, Aqoxy6G01633,
Aqoxy2G00638, Aqoxy3G03269, Aqoxy1G00492, Aqoxy5G00691

Protein modification > phosphorylation > TKL protein kinase superfamily > RLCK-VIII receptor-like protein kinase families (4):
Aqoxy1G00148, Aqoxy1G01213, Aqoxy2G04116, Aqoxy5G02787

Protein modification > phosphorylation > TKL protein kinase superfamily > RLCK-IX receptor-like protein kinase families (10):
Aqoxy7G04001, Aqoxy4G02747, Aqoxy7G02615, Aqoxy7G00297, Aqoxy7G01148, Aqoxy3G02788, Aqoxy2G03068_Aqoxy2G03069, Aqoxy7G04002, Aqoxy420s001, Aqoxy4G02915

Protein modification > phosphorylation > TKL protein kinase superfamily > protein kinase (LRR-IV) (1):
Aqoxy7G00652

Protein modification > phosphorylation > TKL protein kinase superfamily > receptor-like protein kinase (RLCK-X) (1):
Aqoxy7G01882

Protein modification > phosphorylation > TKL protein kinase superfamily > receptor-like protein kinase (RLCK-XI) (2):
Aqoxy7G00519, Aqoxy7G03395

Protein modification > phosphorylation > TKL protein kinase superfamily > receptor-like protein kinase (RLCK-XII) (6):
Aqoxy5G01047, Aqoxy5G01654, Aqoxy6G01761, Aqoxy7G00342, Aqoxy1G00775, Aqoxy3G02468

Protein modification > phosphorylation > TKL protein kinase superfamily > receptor-like protein kinase (RLCK-XIII) (1):
Aqoxy5G04404

Protein modification > phosphorylation > TKL protein kinase superfamily > receptor-like protein kinase (RLCK-XV) (2):
Aqoxy7G03174, Aqoxy7G03654

Protein modification > phosphorylation > TKL protein kinase superfamily > receptor-like protein kinase (RLCK-Os) (9):
Aqoxy6G02862, Aqoxy7G03009, Aqoxy4G01342, Aqoxy2G01130, Aqoxy5G01963, Aqoxy3G00074, Aqoxy6G02863, Aqoxy3G00078, Aqoxy7G03008

Protein modification > phosphorylation > TKL protein kinase superfamily > protein kinase (LRR-V) (5):
Aqoxy1G02651, Aqoxy1G00160, Aqoxy1G03467, Aqoxy7G04194, Aqoxy7G02658

Protein modification > phosphorylation > TKL protein kinase superfamily > LRR-VI protein kinase families (8):
Aqoxy1G00529, Aqoxy2G00812, Aqoxy3G00720, Aqoxy3G01482, Aqoxy3G03309, Aqoxy4G00315, Aqoxy5G03449, Aqoxy5G04001

Protein modification > phosphorylation > TKL protein kinase superfamily > protein kinase (LRR-VII) (6):
Aqoxy2G04072, Aqoxy7G00580, Aqoxy7G03422, Aqoxy4G02430, Aqoxy6G02347, Aqoxy1G02018

Protein modification > phosphorylation > TKL protein kinase superfamily > LRR-VIII protein kinase families (9):
Aqoxy1G01465, Aqoxy2G00620, Aqoxy2G00621, Aqoxy4G00205, Aqoxy4G00207, Aqoxy4G00208, Aqoxy4G00212, Aqoxy4G03303, Aqoxy4G03304

Protein modification > phosphorylation > TKL protein kinase superfamily > protein kinase (LRR-IX) (3):
Aqoxy2G03909 Aqoxy3G04025 Aqoxy1G00660
